Isopentenyl diphosphate biosynthesis via mevalonate pathway in Exophiala aquamarina CBS 119918

Class: Isoprenoid biosynthesis. Proteins placed by automatic annotation (unreviewed entries).

Sub-pathway: isopentenyl diphosphate from (R)-mevalonate
Step 1 of 3: mevalonate kinase (EC 2.7.1.36). Genes: A1O9_00995 (A0A072Q523)
  (R)-mevalonate + ATP = (R)-5-phosphomevalonate + ADP + H(+) [RHEA:17065]
Step 2 of 3: phosphomevalonate kinase (EC 2.7.4.2). Genes: A1O9_09858 (A0A072P465)
  (R)-5-phosphomevalonate + ATP = (R)-5-diphosphomevalonate + ADP [RHEA:16341]
Step 3 of 3: diphosphomevalonate decarboxylase (EC 4.1.1.33). Genes: A1O9_07748 (A0A072P8V0)
  (R)-5-diphosphomevalonate + ATP = isopentenyl diphosphate + ADP + CO2 + phosphate [RHEA:23732]

Not placed at a step:
Other members. Genes: A1O9_02420 (A0A072PNF9)
